# Aflatoxin biosynthesis - Penicillium psychrofluorescens
KEGG pathway ppsf00254
Organism: Penicillium psychrofluorescens (Eukaryotes > Fungi > Ascomycetes > Eurotiomycetes)
Projected from a reference pathway through KEGG orthologs, so not all of it need apply to this organism.
Only part of this genome's gene assignments is listed here.
Class: Metabolism > Biosynthesis of other secondary metabolites

Reactions
  Versicolorin A <=> 6-Demethylsterigmatocystin (R10481). Catalysed by oxidoreductase AflY: PFLUO_LOCUS7080 (300793208).
  6-Demethylsterigmatocystin => Sterigmatocystin. S-Adenosyl-L-methionine + 6-Demethylsterigmatocystin <=> S-Adenosyl-L-homocysteine + Sterigmatocystin (R03112, EC 2.1.1.109). Catalysed by demethylsterigmatocystin 6-O-methyltransferase: PFLUO_LOCUS7886 (300794102).
  Versicolorin B <=> Dihydrodemethylsterigmatocystin (R10480). Catalysed by oxidoreductase AflY: PFLUO_LOCUS7080.
  Dihydrodemethylsterigmatocystin => Dihydrosterigmatocystin. S-Adenosyl-L-methionine + Dihydrodemethylsterigmatocystin <=> S-Adenosyl-L-homocysteine + Dihydrosterigmatocystin (R10403, EC 2.1.1.109). Catalysed by demethylsterigmatocystin 6-O-methyltransferase: PFLUO_LOCUS7886.
  Acetyl-CoA => Malonyl-CoA. ATP + Acetyl-CoA + HCO3- <=> ADP + Orthophosphate + Malonyl-CoA (R00742, EC 6.4.1.2). Catalysed by acetyl-CoA carboxylase / biotin carboxylase 1: PFLUO_LOCUS9456 (300795847).
